Organism: Oryza sativa Japonica Group
Source: MapMan bin assignment (MapMan store resource 541)

Genes assigned to this bin (2):
- LOC4328642 (26S proteasome regulatory subunit S10B homolog B)
- LOC4341487 (26S proteasome regulatory subunit S10B homolog B)

MapMan bin: Protein homeostasis > ubiquitin-proteasome system > 26S proteasome > 19S regulatory particle > base subcomplex > regulatory component RPT4
Identifier: 19.2.5.2.1.4
Parent bin: Protein homeostasis > ubiquitin-proteasome system > 26S proteasome > 19S regulatory particle > base subcomplex
